Organism: Aplosporella prunicola CBS 121167. Proteins placed by automatic annotation (unreviewed entries).

Sub-pathway: glutathione from L-cysteine and L-glutamate
Step 1 of 2: glutamate--cysteine ligase (EC 6.3.2.2). Genes: K452DRAFT_279650 (A0A6A6B0D9), K452DRAFT_273231 (A0A6A6BBH1)
  L-cysteine + L-glutamate + ATP = gamma-L-glutamyl-L-cysteine + ADP + phosphate + H(+) [RHEA:13285]
Step 2 of 2: glutathione synthase (EC 6.3.2.3). Genes: K452DRAFT_307877 (A0A6A6BKA7)
  gamma-L-glutamyl-L-cysteine + glycine + ATP = glutathione + ADP + phosphate + H(+) [RHEA:13557]

Not placed at a step:
Other members. Genes: K452DRAFT_327428 (A0A6A6BDP1)

Pathway: glutathione biosynthesis (sulfur metabolism) in Aplosporella prunicola CBS 121167.
